Organism: Cardamine hirsuta
Source: MapMan bin assignment (PLAZA 5.0)

Genes assigned to this bin (1):
- CARHR237820

MapMan bin: Cell cycle organisation > DNA replication > preinitiation > origin recognition complex > component ORC5
Identifier: 13.2.1.1.5
Parent bin: Cell cycle organisation > DNA replication > preinitiation > origin recognition complex
